Biosynthesis of various plant secondary metabolites - Fidelibacter multiformis
KEGG pathway fml00999
Organism: Fidelibacter multiformis (Prokaryotes > Bacteria > Fidelibacterota > Fidelibacter)
Projected from a reference pathway through KEGG orthologs, so not all of it need apply to this organism.
Only part of this genome's gene assignments is listed here.
Class: Metabolism > Biosynthesis of other secondary metabolites

Reactions:
* L-Methionine => S-Adenosyl-L-methionine. Orthophosphate + Diphosphate + S-Adenosyl-L-methionine <=> ATP + L-Methionine + H2O (R00177, EC 2.5.1.6). Catalysed by S-adenosylmethionine synthetase: metK (FMIA91_03570).
